External stimuli response > salinity > gibberellin-abscisic acid signalling pathways crosstalk > transcription factor (DELLA)
Setaria viridis, MapMan bin assignment (PLAZA 5.0)

Identifier: 26.6.2.1
Parent bin: External stimuli response > salinity > gibberellin-abscisic acid signalling pathways crosstalk

Genes assigned to this bin (2):
- LOC117838658 (DELLA protein DWARF8)
- LOC117855505 (protein SLENDER RICE1-LIKE 1)
